# Prupe.4G222300 targets

Organism: Prunus persica
Source: PlantRegMap
Method: promoter motif matches that lie in conserved elements or pass the FunTFBS conservation filter

Targets with a functional binding site (FunTFBS) (201):
Prupe.1G500100, Prupe.3G134600, Prupe.6G213200, Prupe.6G231500, Prupe.4G089600, Prupe.5G198600, Prupe.7G162700, Prupe.4G108000, Prupe.4G074800, Prupe.7G216200, Prupe.7G268300, Prupe.6G057100, Prupe.3G284600, Prupe.6G192200, Prupe.5G179800, Prupe.3G139900, Prupe.4G205100, Prupe.4G088400, Prupe.1G261500, Prupe.8G213000, Prupe.3G114500, Prupe.5G180000, Prupe.1G076600, Prupe.3G223400, Prupe.4G101300,
Prupe.4G011300, Prupe.7G013800, Prupe.4G093200, Prupe.5G050300, Prupe.8G065000, Prupe.3G308300, Prupe.6G361300, Prupe.3G002300, Prupe.1G262800, Prupe.8G119100, Prupe.2G083600, Prupe.4G149700, Prupe.4G116300, Prupe.5G097700, Prupe.1G502500, Prupe.8G043000, Prupe.3G036000, Prupe.8G218600, Prupe.1G318300, Prupe.4G246000, Prupe.8G240100, Prupe.4G218600, Prupe.6G077000, Prupe.1G193000, Prupe.3G257000,
Prupe.7G156800, Prupe.4G238700, Prupe.5G130500, Prupe.7G145200, Prupe.8G249100, Prupe.7G187200, Prupe.4G260700, Prupe.1G422600, Prupe.4G058600, Prupe.1G460200, Prupe.6G334700, Prupe.6G363500, Prupe.6G285800, Prupe.3G294000, Prupe.8G236700, Prupe.6G363000, Prupe.8G185200, Prupe.4G116700, Prupe.4G174900, Prupe.1G225000, Prupe.5G090400, Prupe.1G573000, Prupe.8G038000, Prupe.4G190800, Prupe.6G087200,
Prupe.5G215300, Prupe.3G065000, Prupe.4G212700, Prupe.2G272100, Prupe.8G258500, Prupe.1G276900, Prupe.4G190700, Prupe.6G004700, Prupe.8G206800, Prupe.8G242100, Prupe.7G145300, Prupe.3G149600, Prupe.3G030200, Prupe.5G198000, Prupe.3G310000, Prupe.1G240100, Prupe.1G429500, Prupe.4G250300, Prupe.2G253100, Prupe.8G204300, Prupe.1G353100, Prupe.2G072000, Prupe.5G175700, Prupe.1G535000, Prupe.7G268000,
Prupe.1G419900, Prupe.6G192500, Prupe.1G057400, Prupe.5G203100, Prupe.4G286900, Prupe.5G110200, Prupe.2G212100, Prupe.1G070500, Prupe.3G222500, Prupe.3G060500, Prupe.8G173700, Prupe.1G585100, Prupe.1G210600, Prupe.6G122500, Prupe.7G197800, Prupe.1G575600, Prupe.5G209900, Prupe.3G048900, Prupe.1G192700, Prupe.3G053000, Prupe.1G223900, Prupe.5G124500, Prupe.4G279300, Prupe.2G257500, Prupe.4G064700,
Prupe.1G536000, Prupe.1G334400, Prupe.8G018000, Prupe.1G135500, Prupe.3G243400, Prupe.7G113800, Prupe.6G113000, Prupe.3G154900, Prupe.2G039000, Prupe.1G113100, Prupe.1G572500, Prupe.2G300600, Prupe.7G039400, Prupe.2G299400, Prupe.7G145400, Prupe.2G251300, Prupe.8G172400, Prupe.3G021700, Prupe.6G040400, Prupe.6G086100, Prupe.6G270900, Prupe.2G311600, Prupe.3G267800, Prupe.5G088800, Prupe.3G074200,
Prupe.1G017200, Prupe.3G126100, Prupe.2G228800, Prupe.1G086200, Prupe.7G068000, Prupe.7G019600, Prupe.4G068600, Prupe.4G101500, Prupe.5G062700, Prupe.1G482400, Prupe.3G262600, Prupe.6G209500, Prupe.5G191200, Prupe.1G423900, Prupe.5G215400, Prupe.4G218800, Prupe.3G277100, Prupe.1G137600, Prupe.1G271900, Prupe.6G247600, Prupe.1G189500, Prupe.1G233900, Prupe.2G237800, Prupe.8G263500, Prupe.4G266700,
Prupe.1G408500, Prupe.1G373600, Prupe.3G275400, Prupe.6G268500, Prupe.1G256700, Prupe.1G538400, Prupe.1G535100, Prupe.1G133100, Prupe.3G060900, Prupe.7G164800, Prupe.1G300700, Prupe.1G060700, Prupe.8G129800, Prupe.3G051400, Prupe.6G330000, Prupe.4G082500, Prupe.6G272300, Prupe.4G023300, Prupe.4G023500, Prupe.2G080600, Prupe.5G053700, Prupe.5G214900, Prupe.1G575700, Prupe.6G340100, Prupe.5G118100,
Prupe.4G108100

Targets with a motif in a conserved element (454):
Prupe.1G006700 Prupe.1G018400 Prupe.1G018500 Prupe.1G030000 Prupe.1G054700 Prupe.1G058300 Prupe.1G062300 Prupe.1G064300 Prupe.1G078100 Prupe.1G082800 Prupe.1G100700 Prupe.1G101900 Prupe.1G103700 Prupe.1G106500 Prupe.1G108500 Prupe.1G117900 Prupe.1G138900 Prupe.1G140300 Prupe.1G144200 Prupe.1G148000 Prupe.1G151200 Prupe.1G185400 Prupe.1G204900 Prupe.1G210100 Prupe.1G210500
Prupe.1G212300 Prupe.1G223600 Prupe.1G237800 Prupe.1G238900 Prupe.1G242200 Prupe.1G249600 Prupe.1G259000 Prupe.1G263000 Prupe.1G265800 Prupe.1G267100 Prupe.1G297200 Prupe.1G302200 Prupe.1G303100 Prupe.1G309100 Prupe.1G309800 Prupe.1G312500 Prupe.1G319900 Prupe.1G320900 Prupe.1G326300 Prupe.1G340300 Prupe.1G342500 Prupe.1G344700 Prupe.1G350800 Prupe.1G358600 Prupe.1G358900
Prupe.1G359100 Prupe.1G364800 Prupe.1G370800 Prupe.1G377000 Prupe.1G378600 Prupe.1G381800 Prupe.1G390200 Prupe.1G401600 Prupe.1G415200 Prupe.1G417900 Prupe.1G418800 Prupe.1G421500 Prupe.1G438100 Prupe.1G450100 Prupe.1G458800 Prupe.1G459100 Prupe.1G479100 Prupe.1G479200 Prupe.1G489800 Prupe.1G506200 Prupe.1G506900 Prupe.1G542600 Prupe.1G548500 Prupe.1G560100 Prupe.1G569900
Prupe.1G577600 Prupe.1G582400 Prupe.2G002000 Prupe.2G003200 Prupe.2G003600 Prupe.2G010000 Prupe.2G073100 Prupe.2G093800 Prupe.2G093900 Prupe.2G099500 Prupe.2G109400 Prupe.2G113300 Prupe.2G118100 Prupe.2G121200 Prupe.2G129900 Prupe.2G136600 Prupe.2G140400 Prupe.2G154500 Prupe.2G189700 Prupe.2G196100 Prupe.2G198800 Prupe.2G203200 Prupe.2G205100 Prupe.2G205200 Prupe.2G209000
Prupe.2G210200 Prupe.2G214000 Prupe.2G218200 Prupe.2G230900 Prupe.2G235500 Prupe.2G254100 Prupe.2G256500 Prupe.2G257700 Prupe.2G260300 Prupe.2G261900 Prupe.2G269200 Prupe.2G269800 Prupe.2G270700 Prupe.2G277800 Prupe.2G280700 Prupe.2G283300 Prupe.2G300100 Prupe.2G306600 Prupe.2G307900 Prupe.2G308000 Prupe.2G311800 Prupe.2G314300 Prupe.2G315000 Prupe.2G318300 Prupe.2G319100
Prupe.2G324500 Prupe.2G325300 Prupe.2G325800 Prupe.2G326300 Prupe.3G008500 Prupe.3G010800 Prupe.3G017700 Prupe.3G041900 Prupe.3G043600 Prupe.3G048000 Prupe.3G052900 Prupe.3G073400 Prupe.3G075600 Prupe.3G077000 Prupe.3G084000 Prupe.3G095600 Prupe.3G096000 Prupe.3G096700 Prupe.3G107300 Prupe.3G108400 Prupe.3G112500 Prupe.3G120500 Prupe.3G122300 Prupe.3G123500 Prupe.3G126000
Prupe.3G126400 Prupe.3G126800 Prupe.3G132900 Prupe.3G133200 Prupe.3G133500 Prupe.3G144600 Prupe.3G145700 Prupe.3G146900 Prupe.3G150100 Prupe.3G157000 Prupe.3G157100 Prupe.3G166000 Prupe.3G167000 Prupe.3G178000 Prupe.3G186300 Prupe.3G187000 Prupe.3G190000 Prupe.3G195900 Prupe.3G198800 Prupe.3G199100 Prupe.3G199600 Prupe.3G214600 Prupe.3G215000 Prupe.3G228100 Prupe.3G235900
Prupe.3G251900 Prupe.3G253000 Prupe.3G259800 Prupe.3G260600 Prupe.3G265200 Prupe.3G269800 Prupe.3G280000 Prupe.3G286100 Prupe.3G291900 Prupe.3G292400 Prupe.3G294600 Prupe.3G306800 Prupe.3G313500 Prupe.3G313900 Prupe.3G314800 Prupe.4G000500 Prupe.4G006700 Prupe.4G008200 Prupe.4G011000 Prupe.4G011800 Prupe.4G016600 Prupe.4G017800 Prupe.4G023000 Prupe.4G026800 Prupe.4G048700
Prupe.4G050700 Prupe.4G051800 Prupe.4G053400 Prupe.4G054700 Prupe.4G055100 Prupe.4G055300 Prupe.4G058300 Prupe.4G065600 Prupe.4G066000 Prupe.4G068900 Prupe.4G071600 Prupe.4G076300 Prupe.4G089400 Prupe.4G090000 Prupe.4G090900 Prupe.4G111900 Prupe.4G113300 Prupe.4G118500 Prupe.4G119300 Prupe.4G119800 Prupe.4G121100 Prupe.4G132800 Prupe.4G137900 Prupe.4G146400 Prupe.4G146500
Prupe.4G146900 Prupe.4G147300 Prupe.4G147900 Prupe.4G155200 Prupe.4G156600 Prupe.4G164900 Prupe.4G171100 Prupe.4G171400 Prupe.4G174400 Prupe.4G174700 Prupe.4G177400 Prupe.4G182900 Prupe.4G191000 Prupe.4G192800 Prupe.4G197000 Prupe.4G197600 Prupe.4G199400 Prupe.4G199800 Prupe.4G204400 Prupe.4G211600 Prupe.4G215100 Prupe.4G217600 Prupe.4G220500 Prupe.4G221000 Prupe.4G263300
Prupe.4G271000 Prupe.4G279600 Prupe.4G280900 Prupe.4G285400 Prupe.5G007100 Prupe.5G013800 Prupe.5G021200 Prupe.5G028400 Prupe.5G032400 Prupe.5G034300 Prupe.5G048500 Prupe.5G062500 Prupe.5G075800 Prupe.5G083100 Prupe.5G090800 Prupe.5G107200 Prupe.5G121700 Prupe.5G124600 Prupe.5G132700 Prupe.5G136200 Prupe.5G143700 Prupe.5G144800 Prupe.5G148700 Prupe.5G151800 Prupe.5G152500
Prupe.5G162100 Prupe.5G170500 Prupe.5G180200 Prupe.5G182700 Prupe.5G183300 Prupe.5G185700 Prupe.5G187000 Prupe.5G190100 Prupe.5G190900 Prupe.5G204700 Prupe.5G204800 Prupe.5G207400 Prupe.5G210200 Prupe.5G210500 Prupe.5G212200 Prupe.5G215000 Prupe.5G216200 Prupe.5G223100 Prupe.5G225800 Prupe.5G226800 Prupe.5G233800 Prupe.5G235900 Prupe.5G241100 Prupe.5G243300 Prupe.5G244900
Prupe.6G000100 Prupe.6G001300 Prupe.6G002200 Prupe.6G003000 Prupe.6G014600 Prupe.6G014800 Prupe.6G015700 Prupe.6G021900 Prupe.6G026700 Prupe.6G029700 Prupe.6G037000 Prupe.6G050500 Prupe.6G057400 Prupe.6G061700 Prupe.6G065700 Prupe.6G071300 Prupe.6G080700 Prupe.6G082200 Prupe.6G092600 Prupe.6G094100 Prupe.6G097500 Prupe.6G101800 Prupe.6G104300 Prupe.6G107200 Prupe.6G111400
Prupe.6G114300 Prupe.6G132700 Prupe.6G142200 Prupe.6G145800 Prupe.6G148600 Prupe.6G152200 Prupe.6G161200 Prupe.6G171900 Prupe.6G179100 Prupe.6G179700 Prupe.6G182400 Prupe.6G183200 Prupe.6G185800 Prupe.6G192800 Prupe.6G193900 Prupe.6G220900 Prupe.6G226500 Prupe.6G227600 Prupe.6G229000 Prupe.6G232600 Prupe.6G245100 Prupe.6G245200 Prupe.6G249100 Prupe.6G257400 Prupe.6G260300
Prupe.6G277500 Prupe.6G300200 Prupe.6G300300 Prupe.6G306600 Prupe.6G312600 Prupe.6G320900 Prupe.6G322000 Prupe.6G325400 Prupe.6G326600 Prupe.6G337700 Prupe.6G337800 Prupe.6G339800 Prupe.6G340800 Prupe.6G341300 Prupe.6G349600 Prupe.6G350300 Prupe.6G354700 Prupe.6G355300 Prupe.6G356600 Prupe.6G358500 Prupe.6G362000 Prupe.6G365300 Prupe.7G006000 Prupe.7G007900 Prupe.7G010700
Prupe.7G011300 Prupe.7G020800 Prupe.7G024500 Prupe.7G039300 Prupe.7G044100 Prupe.7G054500 Prupe.7G058800 Prupe.7G059700 Prupe.7G082100 Prupe.7G085600 Prupe.7G097300 Prupe.7G104400 Prupe.7G104500 Prupe.7G109100 Prupe.7G119200 Prupe.7G121700 Prupe.7G133200 Prupe.7G135000 Prupe.7G140600 Prupe.7G153200 Prupe.7G154700 Prupe.7G162600 Prupe.7G166500 Prupe.7G168500 Prupe.7G168700
Prupe.7G169300 Prupe.7G169700 Prupe.7G173100 Prupe.7G174200 Prupe.7G191500 Prupe.7G192200 Prupe.7G199300 Prupe.7G208500 Prupe.7G211200 Prupe.7G219600 Prupe.7G222200 Prupe.7G222500 Prupe.7G222600 Prupe.7G223200 Prupe.7G226700 Prupe.7G237700 Prupe.7G244900 Prupe.7G248400 Prupe.7G251600 Prupe.7G252100 Prupe.7G254600 Prupe.7G257400 Prupe.7G262200 Prupe.7G262900 Prupe.7G267500
Prupe.7G270100 Prupe.7G270700 Prupe.8G001000 Prupe.8G066900 Prupe.8G095700 Prupe.8G118600 Prupe.8G129300 Prupe.8G177500 Prupe.8G178300 Prupe.8G191100 Prupe.8G191500 Prupe.8G197800 Prupe.8G202100 Prupe.8G206700 Prupe.8G212400 Prupe.8G216500 Prupe.8G218100 Prupe.8G218700 Prupe.8G224900 Prupe.8G227900 Prupe.8G231300 Prupe.8G253300 Prupe.8G258700 Prupe.8G261600 Prupe.8G261700
Prupe.8G266900 Prupe.8G267200 Prupe.8G268800 Prupe.8G270700
